Nucleotides and nucleic acids in Sphingomonas pituitosa NBRC 102491
Subsystem of EMBL GEMs Sphingomonas pituitosa NBRC 102491, a genome-scale metabolic model of Sphingomonas pituitosa NBRC 102491. It holds 3 reactions and 4 genes.
The model file names no subsystems; reactions are grouped by the subsystem or pathway that their identifiers have in BiGG, VMH, KEGG or MetaCyc, so a group may be only a fragment of its pathway.

1. Phosphoribosylformylglycinamidine synthase, EC 6.3.5.3
   ATP + N2-Formyl-N1-(5-phospho-D-ribosyl)glycinamide + L-Glutamine + H2O -> ADP + 2-(Formamido)-N1-(5-phospho-D-ribosyl)acetamidine + L-Glutamate + 2 H+ + Phosphate  (cytosol)
   Genes: WP_066716929.1 and WP_066716933.1 and WP_066719167.1

2. Phosphoribosylaminoimidazole synthetase, EC 6.3.3.1
   ATP + 2-(Formamido)-N1-(5-phospho-D-ribosyl)acetamidine -> ADP + 5-amino-1-(5-phospho-D-ribosyl)imidazole + H+ + Phosphate  (cytosol)
   Genes: WP_066716462.1

3. Uricase, EC 1.7.3.3
   2 H2O + O2 + Urate -> Allantoin + CO2 + Hydrogen peroxide  (cytosol)